Glycolysis / Gluconeogenesis in unclassified Lachnospiraceae (metagenomic species pangenome msp_0365)
Subsystem of Gut microbiome atlas model msp_0365, a genome-scale metabolic model of unclassified Lachnospiraceae (metagenomic species pangenome msp_0365). It holds 19 reactions.
The model file names no subsystems; reactions are grouped by the subsystem or pathway that their identifiers have in BiGG, VMH, KEGG or MetaCyc, so a group may be only a fragment of its pathway.

1. ATP:oxaloacetate carboxy-lyase (transphosphorylating), EC 4.1.1.49
   ATP + Oxaloacetate + H+ -> ADP + CO2 + Phosphoenolpyruvate  (cytosol)

2. ATP:pyruvate O2-phosphotransferase, EC 2.7.1.40
   ADP + Phosphoenolpyruvate -> ATP + Pyruvate  (cytosol)

3. pyruvate:thiamin diphosphate acetaldehydetransferase, EC 1.2.4.1, 2.2.1.6, 4.1.1.1
   Pyruvate + TPP + H+ -> CO2 + 2-Hydroxyethyl-ThPP  (cytosol)

4. (S)-Lactate:NAD+ oxidoreductase, EC 1.1.1.27
   NADH + Pyruvate + H+ -> NAD + L-Lactate  (cytosol)

5. pyruvate:ferredoxin 2-oxidoreductase (CoA-acetylating), EC 1.2.7.1
   CoA + Pyruvate + 2 Oxidizedferredoxin -> CO2 + Acetyl-CoA + 2 H+ + 2 Reducedferredoxin  (cytosol)

6. 2-Phospho-D-glycerate hydro-lyase, EC 4.2.1.11
   2-Phospho-D-glycerate <-> H2O + Phosphoenolpyruvate  (cytosol)

7. Ethanol:NAD+ oxidoreductase, EC 1.1.1.1, 1.1.1.71
   NAD + Ethanol <-> NADH + H+ + Acetaldehyde  (cytosol)

8. alpha-D-Glucose 1-phosphate 1,6-phosphomutase, EC 5.4.2.2, 5.4.2.5
   Glucose-1-phosphate <-> D-glucose-6-phosphate  (cytosol)

9. alpha-D-Glucose 6-phosphate ketol-isomerase, EC 5.1.3.15, 5.3.1.9
   D-glucose-6-phosphate <-> beta-D-Glucose 6-phosphate  (cytosol)

10. beta-D-Glucose 6-phosphate ketol-isomerase, EC 5.3.1.9
   beta-D-Glucose 6-phosphate <-> D-fructose-6-phosphate  (cytosol)

11. D-Glyceraldehyde-3-phosphate ketol-isomerase, EC 5.3.1.1
   Glyceraldehyde3-phosphate <-> Glycerone-phosphate  (cytosol)

12. D-Glyceraldehyde-3-phosphate:NAD+ oxidoreductase(phosphorylating), EC 1.2.1.12, 1.2.1.13, 1.2.1.59
   NAD + Phosphate + Glyceraldehyde3-phosphate <-> NADH + 1,3-Bisphospho-D-glycerate  (cytosol)

13. ATP:3-phospho-D-glycerate 1-phosphotransferase, EC 2.7.2.3
   ADP + 1,3-Bisphospho-D-glycerate -> ATP + H+ + 3-Phosphoglycerate  (cytosol)

14. 2-Phospho-D-glycerate 2,3-phosphomutase, EC 5.4.2.1, 5.4.2.4
   2-Phospho-D-glycerate <-> 3-Phosphoglycerate  (cytosol)

15. alpha-D-Glucose 1-epimerase, EC 5.1.3.3
   D-Glucose <-> beta-D-Glucose  (cytosol)

16. ATP:D-glucose 6-phosphotransferase, EC 2.7.1.1, 2.7.1.2
   ATP + beta-D-Glucose -> ADP + beta-D-Glucose 6-phosphate  (cytosol)

17. Protein-N(pai)-phosphohistidine:sugar N(pai)-phosphotransferase, EC 2.7.1.69
   D-Glucose + H+ + Protein N-pros-phosphohistidine -> D-glucose-6-phosphate + Protein histidine  (cytosol)

18. Protein-N(pai)-phosphohistidine:sugar N(pai)-phosphotransferase, EC 2.7.1.69
   H+ + Salicin + Protein N-pros-phosphohistidine -> Salicin-6P + Protein histidine  (cytosol)

19. Protein-N(pai)-phosphohistidine:sugar N(pai)-phosphotransferase, EC 2.7.1.69
   H+ + Ursin + Protein N-pros-phosphohistidine -> Arbutin-6P + Protein histidine  (cytosol)